Gluconeogenesis in Tepidiphilus thermophilus

Class: Carbohydrate biosynthesis. Proteins placed by automatic annotation (unreviewed entries).

Member: phosphoenolpyruvate carboxykinase (GTP) (EC 4.1.1.32). Genes: pckG (Ga0061068_10430, A0A0K6IUI7)
  oxaloacetate + GTP = phosphoenolpyruvate + GDP + CO2 [RHEA:10388]
Member: pyruvate, water dikinase (EC 2.7.9.2). Genes: Ga0061068_10298 (A0A0K6IRI1)
  pyruvate + ATP + H2O = phosphoenolpyruvate + AMP + phosphate + 2 H(+) [RHEA:11364]
Member: glucose-6-phosphate isomerase (EC 5.3.1.9). Genes: pgi (Ga0061068_101347, A0A0K6IQL9)
  alpha-D-glucose 6-phosphate = beta-D-fructose 6-phosphate [RHEA:11816]
Member: triose-phosphate isomerase (EC 5.3.1.1). Genes: tpiA (Ga0061068_105125, A0A0K6IV79)
  D-glyceraldehyde 3-phosphate = dihydroxyacetone phosphate [RHEA:18585]
